MapMan bin: Multi-process regulation > circadian clock system
Species: Eragrostis curvula
Database: MapMan bin assignment (PLAZA 5.0)
Identifier: 27.1
Parent bin: Multi-process regulation
Child terms with annotated genes: Multi-process regulation > circadian clock system > core oscillator protein (LHY/CCA1) (2); Multi-process regulation > circadian clock system > transcriptional CCA1 coregulator (CSU4) (1); Multi-process regulation > circadian clock system > evening oscillator protein (TOC1) (1); Multi-process regulation > circadian clock system > time-of-day-dependent expressed repressor (PRR) (3); Multi-process regulation > circadian clock system > morning element regulation (1); Multi-process regulation > circadian clock system > evening element regulation (12); Multi-process regulation > circadian clock system > circadian clock regulator (TIC) (2); Multi-process regulation > circadian clock system > circadian clock regulator (FIO1) (1); Multi-process regulation > circadian clock system > light-dependent circadian clock regulator (XCT) (2)

Multi-process regulation > circadian clock system > core oscillator protein (LHY/CCA1) (2):
EJB05_09318, EJB05_55474

Multi-process regulation > circadian clock system > transcriptional CCA1 coregulator (CSU4) (1):
EJB05_13057

Multi-process regulation > circadian clock system > evening oscillator protein (TOC1) (1):
EJB05_20764

Multi-process regulation > circadian clock system > time-of-day-dependent expressed repressor (PRR) (3):
EJB05_07073, EJB05_10374, EJB05_43665

Multi-process regulation > circadian clock system > morning element regulation (1):
EJB05_16774

Multi-process regulation > circadian clock system > evening element regulation (12):
EJB05_04743, EJB05_06345, EJB05_15983, EJB05_15984, EJB05_18995, EJB05_19516, EJB05_26357, EJB05_26514, EJB05_30494, EJB05_30516, EJB05_41890, EJB05_46640

Multi-process regulation > circadian clock system > circadian clock regulator (TIC) (2):
EJB05_11703 EJB05_11717

Multi-process regulation > circadian clock system > circadian clock regulator (FIO1) (1):
EJB05_25429

Multi-process regulation > circadian clock system > light-dependent circadian clock regulator (XCT) (2):
EJB05_43692, EJB05_43675
